# Benzoate degradation - Metallosphaera cuprina
KEGG pathway mcn00362
Organism: Metallosphaera cuprina (Prokaryotes > Archaea > Thermoproteota > Metallosphaera)
Genes are placed on KEGG's reference pathway by orthology. The organism may not use every step.
Class: Metabolism > Xenobiotics biodegradation and metabolism

Reactions
* 2-Oxo-2,3-dihydrofuran-5-acetate => 3-Oxoadipate. 2-Oxo-2,3-dihydrofuran-5-acetate + H2O <=> 3-Oxoadipate (R02991, EC 3.1.1.24). Catalysed by 3-oxoadipate enol-lactonase: Mcup_0166.
* Crotonoyl-CoA => (S)-3-Hydroxybutanoyl-CoA. (S)-3-Hydroxybutanoyl-CoA <=> Crotonoyl-CoA + H2O (R03026, EC 4.2.1.17). Catalysed by enoyl-CoA hydratase: Mcup_1693.
* (S)-3-Hydroxybutanoyl-CoA => Acetoacetyl-CoA. (S)-3-Hydroxybutanoyl-CoA + NADP+ <=> Acetoacetyl-CoA + NADPH + H+ (R01976, EC 1.1.1.157). Catalysed by 3-hydroxybutyryl-CoA dehydrogenase: Mcup_1688.
* Acetoacetyl-CoA => Acetyl-CoA. 2 Acetyl-CoA <=> CoA + Acetoacetyl-CoA (R00238, EC 2.3.1.9). Catalysed by acetyl-CoA C-acetyltransferase: Mcup_1683, Mcup_1798, Mcup_1799, Mcup_1437, Mcup_1691, Mcup_0582, Mcup_0956.
